Pantothenate and CoA biosynthesis - Caretta caretta (Loggerhead turtle)
KEGG pathway ccay00770
Organism: Caretta caretta (Loggerhead turtle) (Eukaryotes > Animals > Reptiles > Testudines)
Genes are placed on KEGG's reference pathway by orthology. The organism may not use every step.
Class: Metabolism > Metabolism of cofactors and vitamins

## Coenzyme A biosynthesis, pantothenate => CoA (module M00120, complete in this genome)
1. Pantothenate => D-4'-Phosphopantothenate. ATP + Pantothenate <=> ADP + D-4'-Phosphopantothenate (R03018, EC 2.7.1.33). Catalysed by type II pantothenate kinase: PANK2 (125635115), PANK1 (125639642), PANK3 (125641051).
2. D-4'-Phosphopantothenate => (R)-4'-Phosphopantothenoyl-L-cysteine. ATP + D-4'-Phosphopantothenate + L-Cysteine <=> AMP + Diphosphate + (R)-4'-Phosphopantothenoyl-L-cysteine (R04230, EC 6.3.2.51). Catalysed by phosphopantothenate---cysteine ligase (ATP): PPCS (125624332).
3. (R)-4'-Phosphopantothenoyl-L-cysteine => Pantetheine 4'-phosphate. (R)-4'-Phosphopantothenoyl-L-cysteine <=> Pantetheine 4'-phosphate + CO2 (R03269, EC 4.1.1.36). Catalysed by phosphopantothenoylcysteine decarboxylase: PPCDC (125644360).
4. Pantetheine 4'-phosphate <=> Dephospho-CoA. ATP + Pantetheine 4'-phosphate <=> Diphosphate + Dephospho-CoA (R03035, EC 2.7.7.3). Catalysed by phosphopantetheine adenylyltransferase / dephospho-CoA kinase: COASY (125626687).
5. Dephospho-CoA => CoA. ATP + Dephospho-CoA <=> ADP + CoA (R00130, EC 2.7.1.24). Catalysed by phosphopantetheine adenylyltransferase / dephospho-CoA kinase: COASY.

## Pyrimidine degradation, uracil => beta-alanine, thymine => 3-aminoisobutanoate (module M00046, complete in this genome)
1. Uracil <=> 5,6-Dihydrouracil. 5,6-Dihydrouracil + NADP+ <=> Uracil + NADPH + H+ (R00978, EC 1.3.1.2). Catalysed by dihydropyrimidine dehydrogenase (NADP+): DPYD (125640767).
2. 5,6-Dihydrouracil => 3-Ureidopropionate. 5,6-Dihydrouracil + H2O <=> 3-Ureidopropionate (R02269, EC 3.5.2.2). Catalysed by dihydropyrimidinase: DPYS (125632749).
3. 3-Ureidopropionate => beta-Alanine. 3-Ureidopropionate + H2O <=> beta-Alanine + CO2 + Ammonia (R00905, EC 3.5.1.6). Catalysed by beta-ureidopropionase: UPB1 (125622969).
4. New starting compound: Thymine => (R)-5,6-Dihydrothymine. (R)-5,6-Dihydrothymine + NADP+ <=> Thymine + NADPH + H+ (R01415, EC 1.3.1.2). Catalysed by dihydropyrimidine dehydrogenase (NADP+): DPYD.
5. (R)-5,6-Dihydrothymine => (R)-3-Ureidoisobutyrate. (R)-5,6-Dihydrothymine + H2O <=> (R)-3-Ureidoisobutyrate (R03055, EC 3.5.2.2). Catalysed by dihydropyrimidinase: DPYS.
6. (R)-3-Ureidoisobutyrate => (R)-3-Amino-2-methylpropanoate. (R)-3-Ureidoisobutyrate + H2O <=> (R)-3-Amino-2-methylpropanoate + CO2 + Ammonia (R04666, EC 3.5.1.6). Catalysed by beta-ureidopropionase: UPB1.

## Further reactions
  L-Valine <=> 3-Methyl-2-oxobutanoic acid. L-Valine + 2-Oxoglutarate <=> 3-Methyl-2-oxobutanoic acid + L-Glutamate (R01214, EC 2.6.1.42). Catalysed by branched-chain amino acid aminotransferase: BCAT1 (125625214), BCAT2 (125627891).
  L-Aspartate => beta-Alanine. L-Aspartate <=> beta-Alanine + CO2 (R00489, EC 4.1.1.11). Catalysed by sulfinoalanine decarboxylase / aspartate 1-decarboxylase: CSAD (125629347), GADL1 (125631640).
  3-Aminopropanal => beta-Alanine. 3-Aminopropanal + NAD+ + H2O <=> beta-Alanine + NADH + H+ (R00904, EC 1.2.1.3). Catalysed by aldehyde dehydrogenase (NAD+): ALDH2 (125622710), ALDH16A1 (125627874).
  Pantetheine 4'-phosphate <=> Dephospho-CoA. Dephospho-CoA + H2O <=> Pantetheine 4'-phosphate + AMP (R03036, EC 3.6.1.9). Catalysed by ectonucleotide pyrophosphatase/phosphodiesterase family member 1/3: ENPP1 (125634163), ENPP3 (125634171).
  CoA + Apo-[acyl-carrier protein] => Acyl-carrier protein + Adenosine 3',5'-bisphosphate. CoA + Apo-[acyl-carrier protein] <=> Adenosine 3',5'-bisphosphate + Acyl-carrier protein (R01625, EC 2.7.8.-). Catalysed by 4'-phosphopantetheinyl transferase: AASDHPPT (125634110).
  Pantetheine => Pantetheine 4'-phosphate. ATP + Pantetheine <=> ADP + Pantetheine 4'-phosphate (R02971, EC 2.7.1.33). Catalysed by type II pantothenate kinase: PANK2, PANK1, PANK3.
  Pantetheine => Pantothenate. Pantetheine + H2O <=> Pantothenate + Cysteamine (R02973, EC 3.5.1.92). Catalysed by pantetheine hydrolase: VNN1 (125634160).
  N-((R)-Pantothenoyl)-L-cysteine => (R)-4'-Phosphopantothenoyl-L-cysteine. ATP + N-((R)-Pantothenoyl)-L-cysteine <=> ADP + (R)-4'-Phosphopantothenoyl-L-cysteine (R04391, EC 2.7.1.33). Catalysed by type II pantothenate kinase: PANK2, PANK1, PANK3.

## Modules complete in this genome
  Pyrimidine degradation, uracil => beta-alanine, thymine => 3-aminoisobutanoate (M00046)
  Coenzyme A biosynthesis, pantothenate => CoA (M00120)
